Alpha-ribazole biosynthesis in Hymenobacter perfusus

Class: Nucleoside biosynthesis. Proteins placed by automatic annotation (unreviewed entries).

Sub-pathway: alpha-ribazole from 5,6-dimethylbenzimidazole
Step 1 of 2: nicotinate-nucleotide--dimethylbenzimidazole phosphoribosyltransferase (EC 2.4.2.21). Genes: cobT (EI293_17275, A0A3R9MUM3)
  5,6-dimethylbenzimidazole + nicotinate beta-D-ribonucleotide = alpha-ribazole 5'-phosphate + nicotinate + H(+) [RHEA:11196]
